L-phenylalanine degradation in Acinetobacter variabilis

Class: Amino-acid degradation. Proteins placed by automatic annotation (unreviewed entries).

Other members. Genes: F969_01926 (N8VHM9)
